Xam_BiGG_full_media (davidoctaviobotero/Xpm_metabolic_model): Valine, leucine, and isoleucine metabolism
Organism: Xanthomonas phaseoli pv. manihotis str. CIO151
12 reactions and 14 genes.
The model file names no subsystems; reactions are grouped by the subsystem or pathway that their identifiers have in BiGG, VMH, KEGG or MetaCyc, so a group may be only a fragment of its pathway.

- H2O + (S)-3-Hydroxyisobutyryl-CoA → CoA + H+ + 3-Hydroxy-2-methylpropanoate in the cytosol. 3-hydroxyisobutyryl-CoA hydrolase (EC 3.1.2.4), encoded by 1185660.4.peg.1539 or 1185660.4.peg.1539.
- mmsa + NADH + H+ ⇌ NAD+ + 3-Hydroxy-2-methylpropanoate in the cytosol. 3-hydroxyisobutyrate dehydrogenase (EC 1.1.1.35), encoded by 1185660.4.peg.1540 or (1185660.4.peg.2234 or 1185660.4.peg.1548) or 1185660.4.peg.1540.
- 2-Methyl-3-acetoacetyl-CoA + CoA ⇌ Acetyl-CoA + Propanoyl-CoA in the cytosol. Acetyl-CoA C-acyltransferase (EC 2.3.1.16, 2.3.1.9), encoded by 1185660.4.peg.193 or 1185660.4.peg.1581 or 1185660.4.peg.2235.
- H2O + Acetyl-CoA + 3-Methyl-2-oxobutanoate → CoA + H+ + 3-Carboxy-3-hydroxy-4-methylpentanoate in the cytosol. 2-isopropylmalate synthase (EC 2.3.3.13), encoded by 1185660.4.peg.3284.
- Trans-2-Methylbut-2-enoyl-CoA + FADH2 → 2-Methylbutanoyl-CoA + H+ + FAD in the cytosol. 2-methylacyl-coa dehydrogenase, trans-2-Methylbut-2-enoyl-CoA forming (EC 1.3.99.3), encoded by 1185660.4.peg.1537.
- 3-Methylbut-2-enoyl-CoA + FADH2 → Isovaleryl-CoA + H+ + FAD in the cytosol. Isovaleryl-coa dehydrogenase (EC 1.3.8.4, 1.3.8.7, 1.3.99.10), encoded by 1185660.4.peg.256.
- (R)-2,3-Dihydroxy-3-methylbutanoate → H2O + 3-Methyl-2-oxobutanoate in the cytosol. Dihydroxy-acid dehydratase (2,3-dihydroxy-3-methylbutanoate) (EC 4.2.1.9), encoded by 1185660.4.peg.392.
- Pyruvate + L-Valine ⇌ 3-Methyl-2-oxobutanoate + L-Alanine in the cytosol. Valine-pyruvate aminotransferase (EC 2.6.1.66), encoded by 1185660.4.peg.1905.
- 3-Carboxy-4-methyl-2-oxopentanoate + NADH + H+ ⇌ 3-Carboxy-2-hydroxy-4-methylpentanoate + NAD+ in the cytosol. 3-isopropylmalate dehydrogenase (EC 1.1.1.85), encoded by 1185660.4.peg.3285 or 1185660.4.peg.3285.
- 3-Carboxy-4-methyl-2-oxopentanoate + H+ → CO2 + 4-Methyl-2-oxopentanoate in the cytosol. 2-Oxo-4-methyl-3-carboxypentanoate decarboxylation (EC 1.1.1.85), encoded by 1185660.4.peg.3285.
- FADH2 + 2-Methylprop-2-enoyl-CoA → Isobutyryl-CoA + FAD + H+ in the cytosol. 2-methylacyl-coa dehydrogenase, 2-Methylprop-2-enoyl-CoA forming (EC 1.3.8, 1.3.99.3), encoded by 1185660.4.peg.1537.
- O2 + 2 Isobutyryl-CoA → 2 H2O + 2 2-Methylprop-2-enoyl-CoA in the cytosol. Acyl CoA dehydrogenase  isobutyryl CoA (EC 1.3.99.2), encoded by 1185660.4.peg.1419.

Genes: 1185660.4.peg.1539, 1185660.4.peg.193, 1185660.4.peg.1581, 1185660.4.peg.2235, 1185660.4.peg.1537, 1185660.4.peg.256, 1185660.4.peg.1419, 1185660.4.peg.392, 1185660.4.peg.1540, 1185660.4.peg.2234, 1185660.4.peg.1548, 1185660.4.peg.3285, 1185660.4.peg.3284, 1185660.4.peg.1905